Phenylalanine metabolism in Escherichia hermannii NBRC 105704
Subsystem of AGORA2 Escherichia hermannii NBRC 105704, a genome-scale metabolic model of Escherichia hermannii NBRC 105704, version 2.01. It holds 12 reactions and 20 genes.

1. 3-deoxy-D-arabino-heptulosonate 7-phosphate synthetase (DDPA), EC 4.1.2.15
   D-Erythrose 4-phosphate + H2O + Phosphoenolpyruvate => 2-Dehydro-3-deoxy-D-arabino-heptonate 7-phosphate + phosphate  (cytosol)
   Genes: (g.24323.CDS.3985 or g.24323.CDS.119 or g.24323.CDS.3591) and unknown genes

2. 3-dehydroquinate synthase (DHQS), EC 4.2.3.4
   2-Dehydro-3-deoxy-D-arabino-heptonate 7-phosphate => 3-Dehydroquinate + phosphate  (cytosol)
   Genes: g.24323.CDS.2158

3. 3-dehydroquinate dehydratase, irreversible (DHQTi), EC 4.2.1.10
   3-Dehydroquinate => 3-Dehydroshikimate + H2O  (cytosol)
   Genes: g.24323.CDS.3973

4. shikimate dehydrogenase (SHK3Dr), EC 1.1.1.25
   3-Dehydroshikimate + H+ + NADPH <=> NADP+ + Shikimate  (cytosol)
   Genes: g.24323.CDS.4084

5. shikimate kinase (SHKK), EC 2.7.1.71
   ATP + Shikimate => ADP + H+ + Shikimate 5-phosphate  (cytosol)
   Genes: 1115512.3.2502_1.peg or 1115512.3.2966_3.peg

6. 3-phosphoshikimate 1-carboxyvinyltransferase (PSCVT), EC 2.5.1.19
   Phosphoenolpyruvate + Shikimate 5-phosphate <=> 5-O-(1-Carboxyvinyl)-3-phosphoshikimate + phosphate  (cytosol)
   Genes: 1115512.3.456.peg

7. chorismate synthase (CHORS), EC 4.2.3.5
   5-O-(1-Carboxyvinyl)-3-phosphoshikimate => chorismate + phosphate  (cytosol)
   Genes: 1115512.3.766_9.peg

8. chorismate mutase (CHORM), EC 5.4.99.5
   chorismate => Prephenate  (cytosol)
   Genes: 1115512.3.3511_10_23.peg or 1115512.3.3512_10_13.peg

9. L-arogenate:2-oxoglutarate aminotransferase (LARGNAT), EC 2.6.1.57
   L-Arogenate + Oxaloacetate <=> L-aspartate + Prephenate  (cytosol)
   Genes: 1115512.3.1581_20.peg or 1115512.3.2174_21.peg or 1115512.3.2987_21.peg or 1115512.3.3574_21.peg or 1115512.3.3593_21.peg or 1115512.3.3862_16.peg or 1115512.3.436_21.peg

10. prephenate dehydratase (PPNDH), EC 4.2.1.51
   H+ + Prephenate => CO2 + H2O + keto-phenylpyruvate  (cytosol)
   Genes: 1115512.3.3512_10_13.peg

11. Phenylalanine Transaminase (PHETA1), EC 2.6.1.1, 2.6.1.42, 2.6.1.5, 2.6.1.57, 2.6.1.58, 2.6.1.9
   2-Oxoglutarate + L-phenylalanine <=> L-glutamate + keto-phenylpyruvate  (cytosol)
   Genes: 1115512.3.1581_20.peg or 1115512.3.2174_21.peg or 1115512.3.2987_21.peg or 1115512.3.3574_21.peg or 1115512.3.3593_21.peg or 1115512.3.3862_16.peg or 1115512.3.436_21.peg

12. L-Phenylalanine Carboxy-Lyase (PHYCBOXL), EC 4.1.1.28, 4.1.1.53
   H+ + L-phenylalanine => CO2 + 2-phenylethanamine  (cytosol)
   Genes: g.24323.CDS.2880

Genes: 1115512.3.3511_10_23.peg, 1115512.3.3512_10_13.peg, 1115512.3.766_9.peg, g.24323.CDS.3985, g.24323.CDS.119, g.24323.CDS.3591, g.24323.CDS.2158, g.24323.CDS.3973, 1115512.3.1581_20.peg, 1115512.3.2174_21.peg, 1115512.3.2987_21.peg, 1115512.3.3574_21.peg, 1115512.3.3593_21.peg, 1115512.3.3862_16.peg, 1115512.3.436_21.peg, g.24323.CDS.2880, 1115512.3.456.peg, g.24323.CDS.4084, 1115512.3.2502_1.peg, 1115512.3.2966_3.peg